MapMan bin: Amino acid metabolism > biosynthesis > glutamate family > histidine > bifunctional phosphoribosyl-ATP diphosphatase and phosphoribosyl-AMP cyclohydrolase
Species: Citrus clementina
Database: MapMan bin assignment (PLAZA 5.0)
Identifier: 4.1.1.2.3
Parent bin: Amino acid metabolism > biosynthesis > glutamate family > histidine

Genes assigned to this bin (1):
- LOC18032897 (histidine biosynthesis bifunctional protein hisIE, chloroplastic)
